Vesicle trafficking > exocytic trafficking > exocytosis regulation > Exocyst-associated SCD complex > component SCD1
Avicennia marina, MapMan bin assignment (PLAZA 5.0)

Identifier: 22.5.2.1.1
Parent bin: Vesicle trafficking > exocytic trafficking > exocytosis regulation > Exocyst-associated SCD complex

Genes assigned to this bin (1):
- MSTRG.9273
